# Nutrient uptake > nitrogen assimilation > nitrate uptake system > signalling factor (NRG2)

Organism: Sequoiadendron giganteum
Source: MapMan bin assignment (PLAZA 5.0)

Genes assigned to this bin (1):
- SEGI_37967

Identifier: 25.1.2.2
Parent bin: Nutrient uptake > nitrogen assimilation > nitrate uptake system
